5-phospho-alpha-D-ribose 1-diphosphate biosynthesis in Pseudomonas mosselii

Class: Metabolic intermediate biosynthesis. Proteins placed by automatic annotation (unreviewed entries).

Sub-pathway: 5-phospho-alpha-D-ribose 1-diphosphate from D-ribose 5-phosphate (route I)
Step 1 of 1: ribose-phosphate diphosphokinase (EC 2.7.6.1). Genes: prs (FEM01_08635, A0A140LFA4)
  D-ribose 5-phosphate + ATP = 5-phospho-alpha-D-ribose 1-diphosphate + AMP + H(+) [RHEA:15609]

Sub-pathway: 5-phospho-alpha-D-ribose 1-diphosphate from D-ribose 5-phosphate (route II)
Step 3 of 3: ribose 1,5-bisphosphate phosphokinase (EC 2.7.4.23). Genes: phnN (FEM01_05195, A0A5R8ZC78)
  alpha-D-ribose 1,5-bisphosphate + ATP = 5-phospho-alpha-D-ribose 1-diphosphate + ADP [RHEA:20109]
